# Glycine, serine and threonine metabolism - Lawsonibacter asaccharolyticus
KEGG pathway lasa00260
Organism: Lawsonibacter asaccharolyticus (Prokaryotes > Bacteria > Clostridia > Lawsonibacter)
Derived from the reference map by orthology, which does not show that the pathway is active here.
Class: Metabolism > Amino acid metabolism

Serine is derived from 3-phospho-D-glycerate, an intermediate of glycolysis, and glycine is derived from serine. Threonine is an essential amino acid, which animals cannot synthesize. In bacteria and plants, threonine is derived from aspartate.

Threonine biosynthesis, aspartate => homoserine => threonine (module M00018, complete in this genome)
Step 1: L-Aspartate => 4-Phospho-L-aspartate. ATP + L-Aspartate <=> ADP + 4-Phospho-L-aspartate (R00480, EC 2.7.2.4). Catalysed by aspartate kinase: L9O85_12770.
Step 2: 4-Phospho-L-aspartate => L-Aspartate 4-semialdehyde. L-Aspartate 4-semialdehyde + Orthophosphate + NADP+ <=> 4-Phospho-L-aspartate + NADPH + H+ (R02291, EC 1.2.1.11). Catalysed by aspartate-semialdehyde dehydrogenase: asd (L9O85_06860).
Step 3: L-Aspartate 4-semialdehyde <=> L-Homoserine. L-Homoserine + NAD+ <=> L-Aspartate 4-semialdehyde + NADH + H+ (R01773, EC 1.1.1.3). Catalysed by homoserine dehydrogenase: L9O85_12775. Alternatively: L-Homoserine + NADP+ <=> L-Aspartate 4-semialdehyde + NADPH + H+ (R01775, EC 1.1.1.3). Catalysed by homoserine dehydrogenase: L9O85_12775.
Step 4: L-Homoserine => O-Phospho-L-homoserine. ATP + L-Homoserine <=> ADP + O-Phospho-L-homoserine (R01771, EC 2.7.1.39). Catalysed by phosphoserine / homoserine phosphotransferase: thrH (L9O85_03170).
Step 5: O-Phospho-L-homoserine => L-Threonine. O-Phospho-L-homoserine + H2O <=> L-Threonine + Orthophosphate (R01466, EC 4.2.3.1). Catalysed by threonine synthase: thrC (L9O85_07620).

Serine biosynthesis, glycerate-3P => serine (module M00020, complete in this genome)
Step 1: 3-Phospho-D-glycerate <=> 3-Phosphonooxypyruvate. 3-Phospho-D-glycerate + NAD+ <=> 3-Phosphonooxypyruvate + NADH + H+ (R01513, EC 1.1.1.95). Catalysed by D-3-phosphoglycerate dehydrogenase / 2-oxoglutarate reductase: L9O85_00425, L9O85_00495, L9O85_01245, L9O85_13080.
Step 2: 3-Phosphonooxypyruvate <=> O-Phospho-L-serine. O-Phospho-L-serine + 2-Oxoglutarate <=> 3-Phosphonooxypyruvate + L-Glutamate (R04173, EC 2.6.1.52). Catalysed by phosphoserine aminotransferase: serC (L9O85_13070).
Step 3: O-Phospho-L-serine => L-Serine. O-Phospho-L-serine + H2O <=> L-Serine + Orthophosphate (R00582, EC 3.1.3.3). Catalysed by phosphoserine / homoserine phosphotransferase: thrH.

Further reactions
Glycine <=> L-Serine. 5,10-Methylenetetrahydrofolate + Glycine + H2O <=> Tetrahydrofolate + L-Serine (R00945, EC 2.1.2.1). Catalysed by glycine hydroxymethyltransferase: L9O85_08825.
L-Serine => Pyruvate. L-Serine <=> Pyruvate + Ammonia (R00220, EC 4.3.1.17, 4.3.1.19). Catalysed by L-serine dehydratase: sdaAB (L9O85_12625), sdaAA (L9O85_12630); threonine dehydratase: ilvA (L9O85_12365).
L-Threonine <=> Glycine. L-Threonine <=> Glycine + Acetaldehyde (R00751, EC 4.1.2.48). Catalysed by threonine aldolase: L9O85_12405.
Glycine <=> L-Allothreonine. L-Allothreonine <=> Glycine + Acetaldehyde (R06171, EC 4.1.2.48). Catalysed by threonine aldolase: L9O85_12405.
L-Threonine => 2-Oxobutanoate. L-Threonine <=> 2-Oxobutanoate + Ammonia (R00996, EC 4.3.1.19). Catalysed by threonine dehydratase: ilvA.
L-Serine => L-Tryptophan. L-Serine + Indoleglycerol phosphate <=> L-Tryptophan + D-Glyceraldehyde 3-phosphate + H2O (R02722, EC 4.2.1.20). Catalysed by tryptophan synthase alpha chain: trpA (L9O85_04730); tryptophan synthase beta chain: trpB (L9O85_04735).
2-Phospho-D-glycerate <=> 3-Phospho-D-glycerate (R01518, EC 5.4.2.12). Catalysed by 2,3-bisphosphoglycerate-independent phosphoglycerate mutase: gpmI (L9O85_13920).

Modules complete in this genome
Serine biosynthesis, glycerate-3P => serine (M00020)
Threonine biosynthesis, aspartate => homoserine => threonine (M00018)
